Organism: Flavobacterium xueshanense. Proteins placed by automatic annotation (unreviewed entries).

Other members. Genes: lspA (SAMN04488131_102446, A0A1I2BT78)

Pathway: lipoprotein biosynthesis (signal peptide cleavage) (protein modification) in Flavobacterium xueshanense.
